Araha.0173s0016 targets
Arabidopsis halleri, PlantRegMap

Method: promoter motif matches that lie in conserved elements or pass the FunTFBS conservation filter

Targets with a functional binding site (FunTFBS) (28):
Araha.0306s0008, Araha.0525s0006, Araha.10139s0005, Araha.11551s0008, Araha.11615s0003, Araha.12619s0006, Araha.17083s0011, Araha.17454s0001, Araha.18426s0001, Araha.18842s0004, Araha.19350s0012, Araha.19350s0013, Araha.19926s0005, Araha.21147s0001, Araha.22999s0005, Araha.22999s0006, Araha.24789s0004, Araha.2773s0013, Araha.3212s0009, Araha.3284s0007, Araha.3284s0018, Araha.5144s0002, Araha.7176s0002, Araha.7283s0009, Araha.7743s0003,
Araha.7743s0004, Araha.9852s0006, Araha.9891s0004

Targets with a motif in a conserved element (226):
Araha.0009s0003, Araha.0034s0001, Araha.0049s0015, Araha.0138s0009, Araha.0297s0005, Araha.0297s0012, Araha.0310s0007, Araha.0310s0008, Araha.0391s0005, Araha.0396s0007, Araha.0550s0049, Araha.0572s0002, Araha.0632s0029, Araha.0722s0004, Araha.0765s0003, Araha.0765s0004, Araha.0863s0004, Araha.10017s0006, Araha.10277s0002, Araha.10294s0007, Araha.10371s0003, Araha.10872s0002, Araha.10976s0017, Araha.11126s0007, Araha.11129s0011,
Araha.11196s0004, Araha.11359s0003, Araha.11377s0001, Araha.11492s0004, Araha.1149s0002, Araha.11551s0011, Araha.11756s0230, Araha.11782s0003, Araha.11782s0004, Araha.12085s0003, Araha.12215s0010, Araha.12445s0009, Araha.12450s0007, Araha.12520s0008, Araha.12521s0004, Araha.1252s0012, Araha.12605s0007, Araha.12605s0015, Araha.12632s0020, Araha.12680s0002, Araha.1272s0009, Araha.12732s0010, Araha.12732s0022, Araha.1283s0008, Araha.12896s0001,
Araha.12970s0003, Araha.1298s0009, Araha.1304s0008, Araha.13184s0014, Araha.13184s0015, Araha.13360s0011, Araha.13516s0007, Araha.13516s0008, Araha.13696s0009, Araha.13696s0010, Araha.1373s0013, Araha.1403s0005, Araha.1403s0006, Araha.1403s0010, Araha.1407s0024, Araha.1407s0044, Araha.14349s0002, Araha.14349s0003, Araha.14454s0002, Araha.1474s0010, Araha.14926s0001, Araha.15651s0006, Araha.1578s0023, Araha.1578s0024, Araha.1590s0001,
Araha.1610s0003, Araha.1657s0007, Araha.16804s0007, Araha.16804s0008, Araha.16804s0011, Araha.1744s0005, Araha.17470s0013, Araha.17962s0011, Araha.17962s0012, Araha.1806s0005, Araha.18319s0004, Araha.18846s0008, Araha.18939s0005, Araha.19000s0003, Araha.19350s0005, Araha.19680s0002, Araha.20392s0008, Araha.20560s0012, Araha.20560s0013, Araha.21147s0012, Araha.2124s0005, Araha.2190s0005, Araha.21995s0002, Araha.2210s0024, Araha.2214s0004,
Araha.22164s0001, Araha.22556s0005, Araha.22650s0003, Araha.22681s0002, Araha.2280s0011, Araha.23368s0001, Araha.2415s0003, Araha.2415s0004, Araha.2452s0001, Araha.2506s0002, Araha.2561s0004, Araha.25874s0002, Araha.26289s0002, Araha.26360s0002, Araha.2637s0001, Araha.26942s0007, Araha.27592s0002, Araha.27649s0002, Araha.2771s0006, Araha.2773s0003, Araha.2773s0031, Araha.27748s0004, Araha.27748s0005, Araha.2817s0016, Araha.2867s0011,
Araha.2878s0003, Araha.28944s0004, Araha.28944s0005, Araha.29128s0005, Araha.29156s0002, Araha.29284s0007, Araha.29410s0001, Araha.29531s0001, Araha.3015s0004, Araha.3015s0005, Araha.30177s0007, Araha.30213s0001, Araha.30365s0006, Araha.3111s0003, Araha.31158s0002, Araha.31350s0001, Araha.3199s0012, Araha.32332s0004, Araha.32691s0003, Araha.32703s0007, Araha.32714s0003, Araha.3271s0002, Araha.3287s0010, Araha.32924s0004, Araha.32949s0004,
Araha.3358s0001, Araha.3362s0036, Araha.33702s0008, Araha.3405s0001, Araha.35397s0005, Araha.36389s0002, Araha.3659s0001, Araha.37885s0002, Araha.3837s0017, Araha.3868s0003, Araha.3974s0012, Araha.3975s0012, Araha.3979s0001, Araha.4056s0011, Araha.4092s0014, Araha.4197s0012, Araha.4200s0005, Araha.4229s0018, Araha.4249s0015, Araha.4262s0010, Araha.4300s0005, Araha.43914s0001, Araha.4414s0012, Araha.4425s0023, Araha.4433s0002,
Araha.46068s0001, Araha.4706s0003, Araha.4706s0029, Araha.4737s0004, Araha.4860s0007, Araha.4885s0002, Araha.49879s0002, Araha.49879s0003, Araha.5004s0006, Araha.5004s0011, Araha.5006s0024, Araha.5259s0003, Araha.5259s0004, Araha.5396s0002, Araha.5396s0005, Araha.5485s0015, Araha.56374s0002, Araha.5856s0011, Araha.5954s0002, Araha.6004s0002, Araha.6152s0002, Araha.6174s0010, Araha.6366s0003, Araha.6366s0010, Araha.64658s0002,
Araha.6538s0008, Araha.6556s0008, Araha.6604s0002, Araha.6605s0006, Araha.6678s0002, Araha.68467s0003, Araha.6847s0002, Araha.7100s0006, Araha.7188s0009, Araha.7254s0009, Araha.7438s0007, Araha.7538s0008, Araha.7691s0002, Araha.7834s0012, Araha.7904s0016, Araha.8306s0011, Araha.8335s0001, Araha.8482s0002, Araha.8558s0001, Araha.8926s0004, Araha.9031s0002, Araha.9118s0008, Araha.9274s0007, Araha.9455s0001, Araha.9540s0007,
Araha.9776s0005
